Galactose metabolism in Lactobacillus mulieris
Subsystem of 2508708.3 (emmamglass/ProbioticsAndWomensHealth), a genome-scale metabolic model of Lactobacillus mulieris. It holds 25 reactions and 29 genes.
The model file names no subsystems; reactions are grouped by the subsystem or pathway that their identifiers have in BiGG, VMH, KEGG or MetaCyc, so a group may be only a fragment of its pathway.
Identifiers like avs:AWM76_08810 are KEGG genes, often of other species, which seem to stand in for this genome's matching genes.

- beta-Lactose + Protein N-pros-phosphohistidine <=> Lactose-6-phosphate + Protein histidine in the cytosol. Protein-N(pai)-phosphohistidine:sugar N(pai)-phosphotransferase (EC 2.7.1.69), encoded by avs:AWM76_08810 or lje:BUE77_05050 or lje:BUE77_05060 or erm:EYR00_14535 or tkr:C7K43_08975 or ssa:SSA_1693 or scap:AYP1020_1384.
- H2O + Lactose-6-phosphate <=> 6-Phospho-D-galactose + beta-D-Glucose in the cytosol. Lactose 6-phosphate 6-phosphogalactohydrolase (EC 3.2.1.85), encoded by lje:BUE77_05055.
- N-Acetyl-beta-D-galactosamine + Protein N-pros-phosphohistidine <=> N-Acetyl-D-galactosamine 6-phosphate + Protein histidine in the cytosol. Protein-N(pai)-phosphohistidine:N-Acetyl-D-galactosamine N(pai)-phosphotransferase (EC 2.7.1.69), encoded by lje:BUE77_00335.
- D-Chondrosamine + Protein N-pros-phosphohistidine <=> D-Galactosamine 6-phosphate + Protein histidine in the cytosol. Protein-N(Pai)-Phosphohistidine:D-Galactosamine N(Pai)-Phosphotransferase (EC 2.7.1.69), encoded by lje:BUE77_00335.
- Dulcose + Protein N-pros-phosphohistidine <=> Galactitol 1-phosphate + Protein histidine in the cytosol. Protein-N(pai)-phosphohistidine:sugar N(pai)-phosphotransferase (EC 2.7.1.69), encoded by ljh:LJP_1758c or lbm:DS830_06970 or ljh:LJP_1756c.
- UDP-glucose <=> UDP-galactose in the cytosol. 4-epimerase (EC 5.1.3.2), encoded by mtu:Rv0806c or lje:BUE77_01030 or lje:BUE77_03005.
- D-Galactose 1-phosphate + UDP-glucose <=> UDP-galactose + Glucose-1-phosphate in the cytosol. UDPglucose:alpha-D-galactose-1-phosphate uridylyltransferase (EC 2.7.7.12), encoded by lje:BUE77_03010 or cyp:PCC8801_3370 or cac:CA_C2844.
- UDP-galactose <=> UDP-D-galacto-1,4-furanose in the cytosol. UDP-D-galactopyranose furanomutase (EC 5.4.99.9), encoded by lje:BUE77_05435.
- Galactosylglycerol + H2O <=> Glycerol + Galactose in the cytosol. Galactosylglycerol Galactohydrolase (EC 3.2.1.22), encoded by bpip:BPP43_01660 or lrt:LRI_1059.
- Manninotriose + H2O <=> Galactose + Melibiose in the cytosol. Manninotriose Galactohydrolase (EC 3.2.1.22), encoded by bpip:BPP43_01660 or lrt:LRI_1059.
- Melibiitol + H2O <=> Sorbitol + Galactose in the cytosol. Melibiitol Galactohydrolase (EC 3.2.1.22), encoded by bpip:BPP43_01660 or lrt:LRI_1059.
- Epimelibiose + H2O <=> D-Mannose + Galactose in the cytosol. Epimelibiose Galactohydrolase (EC 3.2.1.22), encoded by bpip:BPP43_01660 or lrt:LRI_1059.
- Galactinol + H2O <=> L-Inositol + Galactose in the cytosol. 3-O-Alpha-D-Galactosyl-1D-Myo-Inositol Galactohydrolase (EC 3.2.1.22), encoded by bpip:BPP43_01660 or lrt:LRI_1059.
- ATP + Galactose <=> ADP + H+ + D-Galactose 1-phosphate in the cytosol. ATP:D-galactose 1-phosphotransferase (EC 2.7.1.6), encoded by lje:BUE77_03000.
- Melibiose + H2O <=> alpha-D-Galactose + ALPHA-D-GLUCOSE in the cytosol. Melibiose Galactohydrolase (EC 3.2.1.22), encoded by bpip:BPP43_01660 or lrt:LRI_1059.
- Melitose + H2O <=> Sucrose + alpha-D-Galactose in the cytosol. R06070 (EC 3.2.1.-, 3.2.1.22), encoded by bpip:BPP43_01660 or lrt:LRI_1059.
- H2O + Sucrose <=> D-Fructose + ALPHA-D-GLUCOSE in the cytosol. Sucrose Alpha-Glucohydrolase (EC 3.2.1.10, 3.2.1.20, 3.2.1.26), encoded by lhd:HUO_01730 or cbe:Cbei_0735 or lje:BUE77_01125 or lje:BUE77_03815.
- H2O + Stachyose <=> D-Fructose + Manninotriose in the cytosol. Stachyose Fructohydrolase (EC 3.2.1.26), encoded by lje:BUE77_03815.
- H2O + Melitose <=> D-Fructose + Melibiose in the cytosol. Raffinose Fructohydrolase (EC 3.2.1.26), encoded by lje:BUE77_03815.
- Stachyose + H2O <=> Melitose + alpha-D-Galactose in the cytosol. R03634 (EC 3.2.1.22), encoded by bpip:BPP43_01660 or lrt:LRI_1059.
- D-Tagatose 6-phosphate + CTP <=> D-Tagatose 1,6-biphosphate + H+ + CDP in the cytosol. CTP:D-Tagatose 6-phosphate 1-phosphotransferase (EC 2.7.1.11), encoded by lje:BUE77_05520.
- ITP + D-Tagatose 6-phosphate <=> H+ + IDP + D-Tagatose 1,6-biphosphate in the cytosol. ITP:D-Tagatose 6-phosphate 1-phosphotransferase (EC 2.7.1.11), encoded by lje:BUE77_05520.
- UTP + D-Tagatose 6-phosphate <=> UDP + H+ + D-Tagatose 1,6-biphosphate in the cytosol. UTP:D-Tagatose 6-phosphate 1-phosphotransferase (EC 2.7.1.11), encoded by lje:BUE77_05520.
- ATP + D-Tagatose 6-phosphate <=> ADP + H+ + D-Tagatose 1,6-biphosphate in the cytosol. ATP:D-tagatose-6-phosphate 1-phosphotransferase (EC 2.7.1.11, 2.7.1.144, 2.7.1.56), encoded by lje:BUE77_05520 or ljh:LJP_1760.
- D-Tagatose 1,6-biphosphate <=> Glycerone-phosphate + Glyceraldehyde3-phosphate in the cytosol. D-Tagatose 1,6-Bisphosphate D-Glyceraldehyde-3-Phosphate-Lyase (Glycerone-Phosphate-Forming) (EC 4.1.2.40), encoded by lkl:DKL58_02040.